A KEGG organism pathway
Organism: Paraburkholderia kirstenboschensis (Prokaryotes > Bacteria > Betaproteobacteria > Paraburkholderia)
The steps and any description are KEGG's general ones. This genome's genes are matched to them by orthology.

[Reactions]
- Hydrogen selenide => Selenophosphoric acid. ATP + Hydrogen selenide + H2O <=> AMP + Selenophosphoric acid + Orthophosphate (R03595, EC 2.7.9.3). Catalysed by selenide, water dikinase: selD (RW095_12500).
- L-Seryl-tRNA(Sec) + Selenophosphoric acid => L-Selenocysteinyl-tRNA(Sec). L-Seryl-tRNA(Sec) + Selenophosphoric acid <=> L-Selenocysteinyl-tRNA(Sec) + Orthophosphate (R08219, EC 2.9.1.1). Catalysed by L-seryl-tRNA(Ser) seleniumtransferase: selA (RW095_07440).
- Selenate => Adenylyl selenate. ATP + Selenate <=> Diphosphate + Adenylyl selenate (R04929, EC 2.7.7.4). Catalysed by sulfate adenylyltransferase subunit 1: RW095_39330; sulfate adenylyltransferase subunit 2: cysD (RW095_39325).
- L-Selenocystathionine => Selenohomocysteine. L-Selenocystathionine + H2O <=> Selenohomocysteine + Ammonia + Pyruvate (R04941, EC 4.4.1.13). Catalysed by cysteine-S-conjugate beta-lyase: RW095_27455.
- Selenohomocysteine => L-Selenomethionine. Selenohomocysteine + 5-Methyltetrahydropteroyltri-L-glutamate <=> L-Selenomethionine + Tetrahydropteroyltri-L-glutamate (R09365, EC 2.1.1.13). Catalysed by 5-methyltetrahydrofolate--homocysteine methyltransferase: RW095_36235, metH (RW095_36230).
- L-Selenomethionine => Selenomethionyl-tRNA(Met). ATP + L-Selenomethionine + tRNA(Met) <=> AMP + Diphosphate + Selenomethionyl-tRNA(Met) (R04773, EC 6.1.1.10). Catalysed by methionyl-tRNA synthetase: metG (RW095_39525).
- Selenite => Hydrogen selenide. Hydrogen selenide + 3 NADP+ + 3 H2O <=> Selenite + 3 NADPH + 5 H+ (R03596, EC 1.8.1.9). Catalysed by thioredoxin reductase (NADPH): RW095_15385, RW095_15990, RW095_19500, RW095_01725, RW095_02455, RW095_28470, RW095_28890, trxB (RW095_39620), RW095_10890.
- Methylselenic acid => Methaneselenol. 2 NADPH + 2 H+ + Methylselenic acid <=> 2 NADP+ + 2 H2O + Methaneselenol (R09372, EC 1.8.1.9). Catalysed by thioredoxin reductase (NADPH): RW095_15385, RW095_15990, RW095_19500, RW095_01725, RW095_02455, RW095_28470, RW095_28890, trxB, RW095_10890.

Name of this pathway: Selenocompound metabolism - Paraburkholderia kirstenboschensis
KEGG pathway pkf00450
Class: Metabolism > Metabolism of other amino acids
